Oxidative phosphorylation - Pieris brassicae (large cabbage white)
KEGG pathway pbx00190
Organism: Pieris brassicae (large cabbage white) (Eukaryotes > Animals > Insects > Lepidoptera)
Projected from a reference pathway through KEGG orthologs, so not all of it need apply to this organism.
Class: Metabolism > Energy metabolism

Reactions:
* Succinate + Quinone => Fumarate + Hydroquinone. Quinone + Succinate <=> Hydroquinone + Fumarate (R02164, EC 1.3.5.1). Catalysed by succinate dehydrogenase (ubiquinone) flavoprotein subunit: SdhA (123713177), 123718938; succinate dehydrogenase (ubiquinone) iron-sulfur subunit: 123709977, SdhB (123713682); succinate dehydrogenase (ubiquinone) cytochrome b560 subunit: 123720895; succinate dehydrogenase (ubiquinone) membrane anchor subunit: SdhD (123720700).
* Ubiquinone + NADH + H+ => Ubiquinol + NAD+. Ubiquinone + NADH + H+ + 4 H+ <=> Ubiquinol + NAD+ + 4 H+ (R11945, EC 7.1.1.2). Catalysed by NADH-ubiquinone oxidoreductase chain 2: 123718343; NADH dehydrogenase (ubiquinone) Fe-S protein 1: ND-75 (123707277), 123711939; NADH dehydrogenase (ubiquinone) Fe-S protein 2: 123711938, ND-49 (123717329); NADH dehydrogenase (ubiquinone) Fe-S protein 3: ND-30 (123715976), 123716469; NADH dehydrogenase (ubiquinone) Fe-S protein 7: 123709463, 123715886; NADH dehydrogenase (ubiquinone) Fe-S protein 8: Ndufs8 (123708947), 123718618; NADH dehydrogenase (ubiquinone) flavoprotein 1: ND-51 (123709110); NADH dehydrogenase (ubiquinone) flavoprotein 2: ND-24 (123715599), 123716318.
* Ubiquinone + Succinate <=> Ubiquinol + Fumarate (R13223, EC 1.3.5.1). Catalysed by succinate dehydrogenase (ubiquinone) flavoprotein subunit: SdhA, 123718938; succinate dehydrogenase (ubiquinone) iron-sulfur subunit: 123709977, SdhB.

Other genes on the map:
* ND-18 (123716165): NADH dehydrogenase [ubiquinone] iron-sulfur protein 4, mitochondrial [K03937]
* ND-15 (123716626): NADH dehydrogenase [ubiquinone] iron-sulfur protein 5 [K03938]
* ND-13A (123712445): probable NADH dehydrogenase [ubiquinone] iron-sulfur protein 6, mitochondrial [K03939]
* ND-B8 (123707965): NADH dehydrogenase [ubiquinone] 1 alpha subcomplex subunit 2 [K03946]
* ND-MLRQ (123709012): cytochrome c oxidase subunit NDUFA4 [K03948]
* ND-13B (123716427): NADH dehydrogenase [ubiquinone] 1 alpha subcomplex subunit 5 [K03949]
* ND-B14 (123709407): NADH dehydrogenase [ubiquinone] 1 alpha subcomplex subunit 6 [K03950]
* 123709562: NADH dehydrogenase [ubiquinone] 1 alpha subcomplex subunit 7-like [K03951]
* 123716642: NADH dehydrogenase [ubiquinone] 1 alpha subcomplex subunit 8-like [K03952]
* ND-19 (123717518): NADH dehydrogenase [ubiquinone] 1 alpha subcomplex subunit 8 [K03952]
* ND-39 (123715619): NADH dehydrogenase [ubiquinone] 1 alpha subcomplex subunit 9, mitochondrial [K03953]
* ND-42 (123706749): NADH dehydrogenase [ubiquinone] 1 alpha subcomplex subunit 10, mitochondrial [K03954]
* ND-ACP (123709657): acyl carrier protein, mitochondrial isoform X1 [K03955]
* ND-B14.7 (123714816): NADH dehydrogenase [ubiquinone] 1 alpha subcomplex subunit 11 [K03956]
* ND-B17.2 (123717179): probable NADH dehydrogenase [ubiquinone] 1 alpha subcomplex subunit 12 [K11352]
* ND-B16.6 (123707600): NADH dehydrogenase [ubiquinone] 1 alpha subcomplex subunit 13 [K11353]
* ND-MNLL (123718534): uncharacterized protein LOC123718534 [K03957]
* 123709706: NADH dehydrogenase [ubiquinone] 1 beta subcomplex subunit 2, mitochondrial-like [K03958]
* ND-B12 (123711142): NADH dehydrogenase [ubiquinone] 1 beta subcomplex subunit 3 [K03959]
* ND-SGDH (123708074): NADH dehydrogenase [ubiquinone] 1 beta subcomplex subunit 5, mitochondrial [K03961]
* 123707614: uncharacterized protein LOC123707614 [K03962]
* ND-B17 (123716720): NADH dehydrogenase [ubiquinone] 1 beta subcomplex subunit 6-like [K03962]
* ND-B18 (123707145): NADH dehydrogenase [ubiquinone] 1 beta subcomplex subunit 7-like [K03963]
* 123718983: NADH dehydrogenase [ubiquinone] 1 beta subcomplex subunit 7-like [K03963]
* ND-ASHI (123707074): NADH dehydrogenase [ubiquinone] 1 beta subcomplex subunit 8, mitochondrial [K03964]
* ND-B22 (123709453): NADH dehydrogenase [ubiquinone] 1 beta subcomplex subunit 9 [K03965]
* 123714367: NADH dehydrogenase [ubiquinone] 1 beta subcomplex subunit 9-like [K03965]
* ND-PDSW (123717196): NADH dehydrogenase [ubiquinone] 1 beta subcomplex subunit 10 [K03966]
* NP15.6 (123710589): NADH dehydrogenase [ubiquinone] 1 beta subcomplex subunit 11, mitochondrial [K11351]
* ND-B14.5B (123720007): NADH dehydrogenase [ubiquinone] 1 subunit C2 [K03968]
* RFeSP (123707565): cytochrome b-c1 complex subunit Rieske, mitochondrial isoform X1 [K00411; EC 7.1.1.8]
* 123716271: ubiquinol-cytochrome c reductase iron-sulfur subunit-like [K00411; EC 7.1.1.8]
* 123718338: LOW QUALITY PROTEIN: cytochrome b-like [K00412]
* 123718346: LOW QUALITY PROTEIN: cytochrome b-like [K00412]
* Cyt-c1 (123715132): cytochrome c1-2, heme protein, mitochondrial [K00413]
* UQCR-C2 (123709212): cytochrome b-c1 complex subunit 2, mitochondrial-like [K00415]
* 123709419: cytochrome b-c1 complex subunit 6, mitochondrial-like [K00416]
* 123710252: cytochrome b-c1 complex subunit 6, mitochondrial-like [K00416]
* Uccr (123716236): cytochrome b-c1 complex subunit 7-like [K00417]
* 123715065: cytochrome b-c1 complex subunit 8-like [K00418]
* UQCR-Q (123715267): cytochrome b-c1 complex subunit 8-like [K00418]
* ox (123712889): cytochrome b-c1 complex subunit 9 [K00419]
* Cox10 (123708037): protoheme IX farnesyltransferase, mitochondrial [K02257; EC 2.5.1.141]
* 123718330: LOW QUALITY PROTEIN: cytochrome c oxidase subunit 2-like [K02261]
* 123714463: cytochrome c oxidase subunit 4 isoform 1, mitochondrial-like isoform X1 [K02263]
* 123714525: cytochrome c oxidase subunit 4 isoform 1, mitochondrial-like [K02263]
* COX5A (123714739): cytochrome c oxidase subunit 5A, mitochondrial [K02264]
* 123707694: cytochrome c oxidase subunit 5B, mitochondrial-like [K02265]
* 123710311: cytochrome c oxidase subunit 5B, mitochondrial-like [K02265]
* 123709966: cytochrome c oxidase subunit 6A1, mitochondrial-like [K02266]
* COX6B (123709230): cytochrome c oxidase subunit 6B1 [K02267]
* cype (123706970): cytochrome c oxidase subunit 6C-like [K02268]
* 123717099: cytochrome c oxidase subunit 7C, mitochondrial-like [K02272]
* Cox11 (123710482): cytochrome c oxidase assembly protein COX11, mitochondrial [K02258]
* 123713593: cytochrome c oxidase assembly protein COX15 homolog isoform X1 [K02259; EC 1.17.99.9]
* 123713651: cytochrome c [K08738]
* blw (123712690): ATP synthase subunit alpha, mitochondrial [K02132]
* 123710161: ATP synthase subunit beta, mitochondrial-like [K02133; EC 7.1.2.2]
* 123718893: ATP synthase subunit beta, mitochondrial-like isoform X1 [K02133; EC 7.1.2.2]
* Atpsyn-beta (123720144): ATP synthase subunit beta, mitochondrial [K02133; EC 7.1.2.2]
* ATPsyngamma (123711251): ATP synthase subunit gamma, mitochondrial [K02136]
* 123718887: ATP synthase subunit gamma, mitochondrial-like [K02136]
* ATPsyndelta (123714711): ATP synthase subunit delta, mitochondrial [K02134]
* sun (123708094): protein stunted-like isoform X1 [K02135]
* ATPsynO (123712933): ATP synthase subunit O, mitochondrial [K02137]
* 123715805: ATP synthase subunit O, mitochondrial-like isoform X1 [K02137]
* ATPsynB (123709328): ATP synthase subunit b, mitochondrial-like isoform X1 [K02127]
* 123718681: ATP synthase subunit b, mitochondrial-like [K02127]
* ATPsynC (123708734): ATP synthase lipid-binding protein, mitochondrial [K02128]
* ATPsynD (123715148): ATP synthase subunit d, mitochondrial [K02138]
* 123716052: ATP synthase subunit d, mitochondrial-like [K02138]
* ATPsynE (123718155): ATP synthase subunit e, mitochondrial [K02129]
* ATPsynF (123712120): putative ATP synthase subunit f, mitochondrial [K02130]
* ATPsynCF6 (123720079): ATP synthase-coupling factor 6, mitochondrial [K02131]
* 123714390: V-type proton ATPase catalytic subunit A [K02145; EC 7.1.2.2]
* Vha55 (123720029): V-type proton ATPase subunit B [K02147]
* Vha44 (123710978): V-type proton ATPase subunit C [K02148]
* 123707598: V-type proton ATPase subunit D-like [K02149]
* 123714572: V-type proton ATPase subunit D [K02149]
* Vha26 (123710198): V-type proton ATPase subunit E [K02150]
* Vha14-1 (123711152): V-type proton ATPase subunit F [K02151]
* Vha13 (123714556): V-type proton ATPase subunit G [K02152]
* VhaSFD (123712832): V-type proton ATPase subunit H isoform X1 [K02144]
* Vha100-2 (123707949): V-type proton ATPase 116 kDa subunit a1 [K02154]
* 123710656: V-type proton ATPase 116 kDa subunit a1-like [K02154]
* Vha100-1 (123710886): V-type proton ATPase 116 kDa subunit a1 isoform X1 [K02154]
* 123718537: V-type proton ATPase 116 kDa subunit a1-like [K02154]
* VATPc (123711060): V-type proton ATPase 16 kDa proteolipid subunit [K02155]
* VhaPPA1-1 (123714560): V-type proton ATPase 21 kDa proteolipid subunit [K03661]
* VhaAC39-1 (123712603): V-type proton ATPase subunit d [K02146]
* 123718080: V-type proton ATPase subunit e 2-like [K02153]
* Nurf-38 (123711306): inorganic pyrophosphatase isoform X1 [K11726; EC 3.6.1.1]

Modules complete in this genome:
* NADH dehydrogenase (ubiquinone) Fe-S protein/flavoprotein complex, mitochondria (M00143)
* Succinate dehydrogenase (ubiquinone) (M00148)
* Cytochrome bc1 complex respiratory unit (M00151)
